MapMan bin: RNA biosynthesis > transcriptional regulation > transcriptional repression > LEUNIG-SEUSS repressor complex
Species: Setaria viridis
Database: MapMan bin assignment (PLAZA 5.0)
Identifier: 15.5.51.6
Parent bin: RNA biosynthesis > transcriptional regulation > transcriptional repression
Child terms with annotated genes: RNA biosynthesis > transcriptional regulation > transcriptional repression > LEUNIG-SEUSS repressor complex > component LUG/LUH (6); RNA biosynthesis > transcriptional regulation > transcriptional repression > LEUNIG-SEUSS repressor complex > adapter component SEU/SLK (5)

RNA biosynthesis > transcriptional regulation > transcriptional repression > LEUNIG-SEUSS repressor complex > component LUG/LUH (6):
LOC117856999 LOC117857001 LOC117841526 LOC117857261 LOC117837267 LOC117856763

RNA biosynthesis > transcriptional regulation > transcriptional repression > LEUNIG-SEUSS repressor complex > adapter component SEU/SLK (5):
LOC117852273, LOC117853018, LOC117864024, LOC117844608, LOC117833418
